Pathway: Integrated stress response (ISR) signaling pathway - Oxyura jamaicensis (ruddy duck)
KEGG pathway oja04156
Organism: Oxyura jamaicensis (ruddy duck) (Eukaryotes > Animals > Birds > Anseriformes)
Genes are placed on KEGG's reference pathway by orthology. The organism may not use every step.
Only part of this genome's gene assignments is listed here.
Class: Cellular Processes > Cell growth and death

[Genes]
EIF2S2 (118176757): translation initiation factor 2 subunit 2 [K03238]
EIF2B5 (118171506): translation initiation factor eIF-2B subunit epsilon [K03240]
EIF2B3 (118170749): translation initiation factor eIF-2B subunit gamma [K03241]
EIF2B2 (118168059): translation initiation factor eIF-2B subunit beta [K03754]
HSPA9 (118173605): molecular chaperone DnaK [K04043]
HSPD1 (118169851): chaperonin GroEL [K04077; EC 5.6.1.7]
ATF4 (118173885): cyclic AMP-dependent transcription factor ATF-4 [K04374]
DDIT3 (118155606): DNA damage-inducible transcript 3 [K04452]
PPP1CA (118157293): serine/threonine-protein phosphatase PP1 catalytic subunit [K06269; EC 3.1.3.16]
PPP1CB (118163695): serine/threonine-protein phosphatase PP1 catalytic subunit [K06269; EC 3.1.3.16]
PPP1CC (118174826): serine/threonine-protein phosphatase PP1 catalytic subunit [K06269; EC 3.1.3.16]
MTOR (118177027): serine/threonine-protein kinase mTOR [K07203; EC 2.7.11.1]
CHAC2 (118165207): glutathione-specific gamma-glutamylcyclotransferase [K07232; EC 4.3.2.7]
CHAC1 (118167590): glutathione-specific gamma-glutamylcyclotransferase [K07232; EC 4.3.2.7]
MLST8 (118174617): target of rapamycin complex subunit LST8 [K08266]
GABARAPL1 (118158158): GABA(A) receptor-associated protein [K08341]
GABARAPL2 (118172495): GABA(A) receptor-associated protein [K08341]
EIF2AK3 (118166250): eukaryotic translation initiation factor 2-alpha kinase 3 [K08860; EC 2.7.11.1]
HSPA5 (118175327): endoplasmic reticulum chaperone BiP [K09490; EC 5.6.1.10]
PMAIP1 (118155734): phorbol-12-myristate-13-acetate-induced protein 1 [K10131]
TELO2 (118174469): telomere length regulation protein [K11137]
EIF2AK1 (118174381): eukaryotic translation initiation factor 2-alpha kinase 1 [K16194; EC 2.7.11.1]
PPP1R15B (118178664): protein phosphatase 1 regulatory subunit 15B [K17558]
GRB10 (118161284): growth factor receptor-bound protein 10 [K20064]
DEPTOR (118162085): DEP domain-containing mTOR-interacting protein [K20402]
118176863: DEP domain-containing mTOR-interacting protein [K20402]
TTI1 (118176669): TELO2-interacting protein 1 [K20403]
CHCHD10 (118175087): coiled-coil-helix-coiled-coil-helix domain-containing protein 10 [K22759]
OMA1 (118170834): metalloendopeptidase OMA1, mitochondrial [K23010; EC 3.4.24.-]
